Organism: Hanamia caeni. Proteins placed by automatic annotation (unreviewed entries).

Other members. Genes: EFY79_15050 (A0A3M9NC07)

Pathway: DNA replication (genetic information processing) in Hanamia caeni.
